One subsystem of EMBL GEMs Lactobacillus curieae CCTCC M 2011381, a genome-scale metabolic model of Lactobacillus curieae CCTCC M 2011381: 72 reactions and 76 genes.
The model file names no subsystems; reactions are grouped by the subsystem or pathway that their identifiers have in BiGG, VMH, KEGG or MetaCyc, so a group may be only a fragment of its pathway.

reaction | equation | compartment | EC | gene rule | PMID
2 Phosphoglycolate transport inout via proton symport | H+ [extracellular space] + 2-Phosphoglycolate [extracellular space] <-> 2-Phosphoglycolate [cytosol] + H+ [cytosol] | several | - | - | -
L arabinitol transport via passive diffusion | L Arabinitol [extracellular space] <-> L Arabinitol [cytosol] | several | - | - | -
Agmatine/putrescine antiporter (periplasm) | Putrescine [cytosol] + Agmatine [periplasm] <-> Agmatine [cytosol] + Putrescine [periplasm] | several | - | WP_035167890.1 | -
L-arabinose transport via proton symport | L-Arabinose [extracellular space] + H+ [extracellular space] <-> L-Arabinose [cytosol] + H+ [cytosol] | several | - | WP_035166182.1 | -
Calcium efflux  via ABC system | ATP [cytosol] + Calcium [cytosol] + H2O [cytosol] -> ADP [cytosol] + H+ [cytosol] + Phosphate [cytosol] + Calcium [extracellular space] | several | 3.6.3, 3.6.3.8 | WP_035167643.1 | -
Cadmium transport out via ABC system | ATP [cytosol] + Cadmium [cytosol] + H2O [cytosol] -> ADP [cytosol] + H+ [cytosol] + Phosphate [cytosol] + Cadmium [extracellular space] | several | 3.6.3.46 | WP_035166390.1 or WP_035166426.1 | -
Cadminum transport out via antiport | Cadmium [cytosol] + H+ [extracellular space] + Potassium [extracellular space] -> H+ [cytosol] + Potassium [cytosol] + Cadmium [extracellular space] | several | - | WP_035168124.1 | -
Oligo-cellulose (6) transport via ABC system | ATP [cytosol] + H2O [cytosol] + Cellulose (n=6 repeating units) [extracellular space] -> ADP [cytosol] + H+ [cytosol] + Phosphate [cytosol] + Cellulose (n=6 repeating units) [cytosol] | several | - | - | -
Choline transport via ABC system | ATP [cytosol] + H2O [cytosol] + Choline [extracellular space] -> ADP [cytosol] + Choline [cytosol] + H+ [cytosol] + Phosphate [cytosol] | several | - | WP_035167774.1 and WP_035167775.1 | -
COAt | CoA [extracellular space] <-> CoA [cytosol] | several | - | - | -
Cytosine transport in via proton symport | Cytosine [extracellular space] + H+ [extracellular space] -> Cytosine [cytosol] + H+ [cytosol] | several | - | WP_035166415.1 | -
Copper export via ATPase | ATP [cytosol] + Cu2+ [cytosol] + H2O [cytosol] -> ADP [cytosol] + H+ [cytosol] + Phosphate [cytosol] + Cu2+ [extracellular space] | several | 3.6.3.4 | WP_035165958.1 or WP_035167959.1 | -
Diacetyl transport out via proton antiport | H+ [extracellular space] + Diacetyl [cytosol] -> H+ [cytosol] + Diacetyl [extracellular space] | several | - | - | -
D-alanine transport via proton symport | D-Alanine [extracellular space] + H+ [extracellular space] <-> D-Alanine [cytosol] + H+ [cytosol] | several | - | WP_035166346.1 or WP_035167432.1 | -
Dodecanoate transport via proton symport | Dodecanoate (n-C12:0) [periplasm] + H+ [periplasm] -> Dodecanoate (n-C12:0) [cytosol] + H+ [cytosol] | several | - | - | -
Dextrin transport in via proton symport | H+ [extracellular space] + Dextrin [extracellular space] -> H+ [cytosol] + Dextrin [cytosol] | several | - | - | -
Dipeptide transport via ABC system  cgly | ATP [cytosol] + H2O [cytosol] + Cys-Gly [extracellular space] -> ADP [cytosol] + Cys-Gly [cytosol] + H+ [cytosol] + Phosphate [cytosol] | several | - | WP_035167391.1 and WP_035168047.1 and WP_035168048.1 and WP_035168050.1 | -
D-serine transport via proton symport | H+ [extracellular space] + D-Serine [extracellular space] <-> H+ [cytosol] + D-Serine [cytosol] | several | - | WP_035166346.1 or WP_035167432.1 | -
Iron (II) transport via ABC system | ATP [cytosol] + H2O [cytosol] + Fe2+ [extracellular space] -> ADP [cytosol] + Fe2+ [cytosol] + H+ [cytosol] + Phosphate [cytosol] | several | - | WP_035165902.1 | -
Folate transport via proton simport | H+ [extracellular space] + Folate [extracellular space] <-> H+ [cytosol] + Folate [cytosol] | several | - | - | -
D galactose transport in via proton symport | D-Galactose [extracellular space] + H+ [extracellular space] -> D-Galactose [cytosol] + H+ [cytosol] | several | - | WP_035166182.1 | -
D gluconate transport via proton symport | H+ [extracellular space] + D Gluconate [extracellular space] -> H+ [cytosol] + D Gluconate [cytosol] | several | - | WP_035168270.1 | -
D-gluconate transport via proton symport, reversible | D-Gluconate [extracellular space] + H+ [extracellular space] <-> D-Gluconate [cytosol] + H+ [cytosol] | several | - | WP_035168270.1 | -
L-glutamine transport via ABC system | ATP [cytosol] + H2O [cytosol] + L-Glutamine [extracellular space] -> ADP [cytosol] + L-Glutamine [cytosol] + H+ [cytosol] + Phosphate [cytosol] | several | 3.6.3.21 | (WP_035166328.1 and WP_035166619.1 and WP_035166620.1) or (WP_035166467.1 and WP_035166469.1 and WP_035166472.1 and WP_035166473.1) or (WP_035168026.1 and WP_035168029.1 and WP_035168031.1 and WP_078256933.1) | -
L-glutamate transport via ABC system | ATP [cytosol] + H2O [cytosol] + L-Glutamate [extracellular space] -> ADP [cytosol] + L-Glutamate [cytosol] + H+ [cytosol] + Phosphate [cytosol] | several | 3.6.3.21 | WP_035168457.1 and WP_035168459.1 | -
L glutamate transport via proton symport  reversible | L-Glutamate [extracellular space] + H+ [extracellular space] <-> L-Glutamate [cytosol] + H+ [cytosol] | several | - | WP_035167711.1 | -
Glucan transport via ATP transporter | ATP [cytosol] + H2O [cytosol] + Beta-1,3/1,4-glucan (Barley, n=6, Glc beta1->3,4 Glc) [extracellular space] -> ADP [cytosol] + H+ [cytosol] + Phosphate [cytosol] + Beta-1,3/1,4-glucan (Barley, n=6, Glc beta1->3,4 Glc) [cytosol] | several | - | - | -
Glucan transport via ATP transporter | ATP [cytosol] + H2O [cytosol] + Beta-1,3/1,4-glucan (Barley, n=4, Glc beta1->3,4 Glc) [extracellular space] -> ADP [cytosol] + H+ [cytosol] + Phosphate [cytosol] + Beta-1,3/1,4-glucan (Barley, n=4, Glc beta1->3,4 Glc) [cytosol] | several | - | - | -
Na+/glutamate symport | L-Glutamate [extracellular space] + Sodium [extracellular space] -> L-Glutamate [cytosol] + Sodium [cytosol] | several | - | WP_035167711.1 | -
Glycine betaine transport via ABC system | ATP [cytosol] + H2O [cytosol] + Glycine betaine [extracellular space] -> ADP [cytosol] + Glycine betaine [cytosol] + H+ [cytosol] + Phosphate [cytosol] | several | - | (WP_035167774.1 and WP_035167775.1) or (WP_035168229.1 and WP_035168231.1 and WP_078256985.1) | -
Glycine betaine transport via proton symport, reversible | Glycine betaine [extracellular space] + H+ [extracellular space] <-> Glycine betaine [cytosol] + H+ [cytosol] | several | - | - | -
Sn-Glycerol 3-phosphate transport via ABC system | ATP [cytosol] + H2O [cytosol] + Glycerol 3-phosphate [extracellular space] -> ADP [cytosol] + Glycerol 3-phosphate [cytosol] + H+ [cytosol] + Phosphate [cytosol] | several | 3.6.3.20 | WP_035165742.1 and WP_052127627.1 and WP_078256878.1 | -
Hexadecanoate transport via proton symport | H+ [periplasm] + Hexadecanoate (n-C16:0) [periplasm] -> H+ [cytosol] + Hexadecanoate (n-C16:0) [cytosol] | several | - | WP_035168681.1 | -
L histidine reversible transport via proton symport | H+ [extracellular space] + L-Histidine [extracellular space] <-> H+ [cytosol] + L-Histidine [cytosol] | several | - | WP_035168072.1 | -
L isoleucine reversible transport via proton symport | H+ [extracellular space] + L-Isoleucine [extracellular space] <-> H+ [cytosol] + L-Isoleucine [cytosol] | several | - | WP_035166569.1 | -
Potassium transport via uniport (facilitated diffusion) | Potassium [extracellular space] -> Potassium [cytosol] | several | - | WP_078256973.1 | -
L leucine reversible transport via proton symport | H+ [extracellular space] + L-Leucine [extracellular space] <-> H+ [cytosol] + L-Leucine [cytosol] | several | - | WP_035166569.1 | -
Laminoribiose transport via ABC-transporter | ATP [cytosol] + H2O [cytosol] + Laminaribiose [extracellular space] -> ADP [cytosol] + H+ [cytosol] + Phosphate [cytosol] + Laminaribiose [cytosol] | several | - | - | -
MALTHPabc | ATP [cytosol] + H2O [cytosol] + Maltoheptaose [extracellular space] -> ADP [cytosol] + H+ [cytosol] + Maltoheptaose [cytosol] + Phosphate [cytosol] | several | - | - | -
L-methionine transport via ABC system | ATP [cytosol] + H2O [cytosol] + L-Methionine [extracellular space] -> ADP [cytosol] + H+ [cytosol] + L-Methionine [cytosol] + Phosphate [cytosol] | several | - | (WP_035166830.1 and WP_035166831.1 and WP_035166832.1) or (WP_035166902.1 and WP_035166904.1 and WP_035166906.1) | -
L methionine S oxide transport via ABC system | ATP [cytosol] + H2O [cytosol] + L Methionine S oxide [extracellular space] -> ADP [cytosol] + H+ [cytosol] + Phosphate [cytosol] + L Methionine S oxide [cytosol] | several | - | WP_035166902.1 and WP_035166904.1 and WP_035166906.1 | -
L methionine R oxide transport via ABC system | ATP [cytosol] + H2O [cytosol] + L methionine R oxide [extracellular space] -> ADP [cytosol] + H+ [cytosol] + Phosphate [cytosol] + L methionine R oxide [cytosol] | several | - | WP_035166902.1 and WP_035166904.1 and WP_035166906.1 | -
Magnesium transport via ABC system | ATP [cytosol] + H2O [cytosol] + Magnesium [extracellular space] -> ADP [cytosol] + H+ [cytosol] + Magnesium [cytosol] + Phosphate [cytosol] | several | 3.6.3.2 | WP_035167431.1 | -
Manganese transport in via proton symport | H+ [extracellular space] + Mn2+ [extracellular space] -> H+ [cytosol] + Mn2+ [cytosol] | several | - | WP_035166409.1 | -
Methanesulfonate transport via ABC system | ATP [cytosol] + H2O [cytosol] + Methanesulfonate [extracellular space] -> ADP [cytosol] + H+ [cytosol] + Methanesulfonate [cytosol] + Phosphate [cytosol] | several | - | - | -
Sodium proton antiporter (H:NA is 2) | Sodium [cytosol] + 2 H+ [extracellular space] -> 2 H+ [cytosol] + Sodium [extracellular space] | several | - | WP_078256897.1 | -
Nitrate transport in via nitrite antiport | Nitrite [cytosol] + Nitrate [extracellular space] -> Nitrate [cytosol] + Nitrite [extracellular space] | several | - | - | -
Octadecanoate transport via proton symport | H+ [periplasm] + Octadecanoate (n-C18:0) [periplasm] -> H+ [cytosol] + Octadecanoate (n-C18:0) [cytosol] | several | - | - | -
Octadecenoate transport via proton symport | H+ [periplasm] + Octadecenoate (n-C18:1) [periplasm] -> H+ [cytosol] + Octadecenoate (n-C18:1) [cytosol] | several | - | - | -
Pdima translocase | Phthiocerol dimycocerosate A (Mtb) [cytosol] -> Phthiocerol dimycocerosate A (Mtb) [extracellular space] | several | - | - | -
Phosphate transport via ABC system | ATP [cytosol] + H2O [cytosol] + Phosphate [extracellular space] -> ADP [cytosol] + H+ [cytosol] + 2 Phosphate [cytosol] | several | 3.6.3.27 | WP_035166582.1 or WP_035167509.1 or (WP_035166580.1 and WP_035166581.1 and WP_035167509.1 and WP_035167514.1) | -
L-proline transport via ABC system | ATP [cytosol] + H2O [cytosol] + L-Proline [extracellular space] -> ADP [cytosol] + H+ [cytosol] + Phosphate [cytosol] + L-Proline [cytosol] | several | - | WP_035167774.1 and WP_035167775.1 | -
Raffinose transport in via proton symport | H+ [extracellular space] + Raffinose [extracellular space] -> H+ [cytosol] + Raffinose [cytosol] | several | - | - | -
Riboflavin transport in via proton symport | H+ [extracellular space] + Riboflavin [extracellular space] -> H+ [cytosol] + Riboflavin [cytosol] | several | - | WP_035167101.1 | -
L serine reversible transport via proton symport | H+ [extracellular space] + L-Serine [extracellular space] <-> H+ [cytosol] + L-Serine [cytosol] | several | - | WP_035166346.1 or WP_035167432.1 | -
SKMt2 | H+ [extracellular space] + Shikimate [extracellular space] <-> H+ [cytosol] + Shikimate [cytosol] | several | - | WP_035166851.1 | -
Spermidine transport via ABC system | ATP [cytosol] + H2O [cytosol] + Spermidine [extracellular space] -> ADP [cytosol] + H+ [cytosol] + Phosphate [cytosol] + Spermidine [cytosol] | several | 3.6.3.31 | WP_035167842.1 and WP_035167843.1 and WP_035167844.1 and WP_078256928.1 | -
Sucrose transport via PEP:Pyr PTS | Phosphoenolpyruvate [cytosol] + Sucrose [extracellular space] -> Pyruvate [cytosol] + Sucrose 6-phosphate [cytosol] | several | - | WP_035166026.1 | -
Tetradecanoate transport via proton symport | H+ [periplasm] + Tetradecanoate (n-C14:0) [periplasm] -> H+ [cytosol] + Tetradecanoate (n-C14:0) [cytosol] | several | - | - | -
Uracil transport in via proton symport | H+ [extracellular space] + Uracil [extracellular space] -> H+ [cytosol] + Uracil [cytosol] | several | - | WP_035167972.1 | -
Urate permease | H+ [extracellular space] + Urate [extracellular space] <-> H+ [cytosol] + Urate [cytosol] | several | - | WP_035166132.1 | -
L valine reversible transport via proton symport | H+ [extracellular space] + L-Valine [extracellular space] <-> H+ [cytosol] + L-Valine [cytosol] | several | - | WP_035166569.1 | -
Xanthine transport in via proton symport | H+ [extracellular space] + Xanthine [extracellular space] -> H+ [cytosol] + Xanthine [cytosol] | several | - | WP_035166132.1 or WP_035167993.1 | -
Xylotriose ABC transport | ATP [cytosol] + H2O [cytosol] + Xylotriose [extracellular space] -> ADP [cytosol] + H+ [cytosol] + Phosphate [cytosol] + Xylotriose [cytosol] | several | - | - | -
Xylobiose ABC transport | ATP [cytosol] + H2O [cytosol] + Xylobiose [extracellular space] -> ADP [cytosol] + H+ [cytosol] + Phosphate [cytosol] + Xylobiose [cytosol] | several | - | - | -
D-xylose transport in via proton symport | H+ [extracellular space] + D-Xylose [extracellular space] -> H+ [cytosol] + D-Xylose [cytosol] | several | - | WP_035166182.1 or WP_035166342.1 | -
Butanediol transport inout via proton symport | H+ [extracellular space] + R R 2 3 Butanediol [extracellular space] -> H+ [cytosol] + R R 2 3 Butanediol [cytosol] | several | - | - | -
R R  butanediol transport | R R 2 3 Butanediol [cytosol] <-> R R 2 3 Butanediol [extracellular space] | several | - | - | -
Cobalt transport via ABC system | ATP [cytosol] + H2O [cytosol] + Co2+ [extracellular space] -> ADP [cytosol] + Co2+ [cytosol] + H+ [cytosol] + Phosphate [cytosol] | several | - | (WP_035167859.1 and WP_035167860.1) or (WP_035168201.1 and WP_035168203.1 and WP_035168205.1) | -
Cobalt (Co+2) transport via diffusion (extracellular to cytoplasm) | Co2+ [cytosol] <-> Co2+ [extracellular space] | several | - | - | -
Zinc transport out via antiport | Zinc [cytosol] + H+ [extracellular space] + Potassium [extracellular space] -> H+ [cytosol] + Potassium [cytosol] + Zinc [extracellular space] | several | - | WP_035168124.1 | -
Zinc transport via ABC system | ATP [cytosol] + H2O [cytosol] + Zinc [extracellular space] -> ADP [cytosol] + H+ [cytosol] + Phosphate [cytosol] + Zinc [cytosol] | several | 3.6.3.5 | WP_035167122.1 and WP_035168710.1 and WP_078256977.1 | -

Subsystem: Transport